A KEGG organism pathway
Organism: Achromobacter ruhlandii SCCH3:ACH 33-1365
Derived from the reference map by orthology, which does not show that the pathway is active here.
Only part of this genome's gene assignments is listed here.

[Reactions]
- 3-Oxopropanoate => Acetyl-CoA. 3-Oxopropanoate + CoA + NAD+ <=> Acetyl-CoA + CO2 + NADH + H+ (R00705, EC 1.2.1.18, 1.2.1.27). Catalysed by malonate-semialdehyde dehydrogenase (acetylating) / methylmalonate-semialdehyde dehydrogenase: mmsA (AruCF_0826).
- 3-Oxopropanoate => Acetyl-CoA. 3-Oxopropanoate + CoA + NADP+ <=> Acetyl-CoA + CO2 + NADPH + H+ (R00706, EC 1.2.1.18). Catalysed by malonate-semialdehyde dehydrogenase (acetylating) / methylmalonate-semialdehyde dehydrogenase: mmsA.
- 3-Oxopropanoate <=> beta-Alanine. L-Alanine + 3-Oxopropanoate <=> Pyruvate + beta-Alanine (R00907, EC 2.6.1.18). Catalysed by beta-alanine--pyruvate transaminase: AruCF_4440.
- beta-Alanine <=> 3-Oxopropanoate. beta-Alanine + 2-Oxoglutarate <=> 3-Oxopropanoate + L-Glutamate (R00908, EC 2.6.1.19). Catalysed by 4-aminobutyrate aminotransferase: AruCF_1640.
- beta-Alanine => Pantothenate. ATP + (R)-Pantoate + beta-Alanine <=> AMP + Diphosphate + Pantothenate (R02473, EC 6.3.2.1). Catalysed by pantoate--beta-alanine ligase: panC (AruCF_0354).
- L-Aspartate => beta-Alanine. L-Aspartate <=> beta-Alanine + CO2 (R00489, EC 4.1.1.11). Catalysed by aspartate 1-decarboxylase: AruCF_3725.

Name of this pathway: beta-Alanine metabolism - Achromobacter ruhlandii SCCH3:ACH 33-1365
KEGG pathway aruh00410
Class: Metabolism > Metabolism of other amino acids
